Valine, leucine and isoleucine degradation - Tumebacillus avium
KEGG pathway tum00280
Organism: Tumebacillus avium (Prokaryotes > Bacteria > Bacilli > Tumebacillus)
Derived from the reference map by orthology, which does not show that the pathway is active here.
Class: Metabolism > Amino acid metabolism

## Leucine degradation, leucine => acetoacetate + acetyl-CoA (module M00036, partly present)
Step 1: L-Leucine <=> 4-Methyl-2-oxopentanoate. L-Leucine + 2-Oxoglutarate <=> 4-Methyl-2-oxopentanoate + L-Glutamate (R01090, EC 2.6.1.42). Catalysed by branched-chain amino acid aminotransferase: CBW65_14530.
Step 2: 4-Methyl-2-oxopentanoate + Enzyme N6-(lipoyl)lysine => [Dihydrolipoyllysine-residue (2-methylpropanoyl)transferase] S-(3-methylbutanoyl)dihydrolipoyllysine. 4-Methyl-2-oxopentanoate + Thiamin diphosphate <=> 3-Methyl-1-hydroxybutyl-ThPP + CO2 (R07601, EC 1.2.4.4). Catalysed by 2-oxoisovalerate dehydrogenase E1 component subunit alpha: CBW65_21215; 2-oxoisovalerate dehydrogenase E1 component subunit beta: CBW65_21210. Then: 3-Methyl-1-hydroxybutyl-ThPP + Enzyme N6-(lipoyl)lysine <=> [Dihydrolipoyllysine-residue (2-methylpropanoyl)transferase] S-(3-methylbutanoyl)dihydrolipoyllysine + Thiamin diphosphate (R07602, EC 1.2.4.4). Catalysed by 2-oxoisovalerate dehydrogenase E1 component subunit alpha: CBW65_21215; 2-oxoisovalerate dehydrogenase E1 component subunit beta: CBW65_21210.
Step 3: [Dihydrolipoyllysine-residue (2-methylpropanoyl)transferase] S-(3-methylbutanoyl)dihydrolipoyllysine => 3-Methylbutanoyl-CoA + Enzyme N6-(dihydrolipoyl)lysine. 3-Methylbutanoyl-CoA + Enzyme N6-(dihydrolipoyl)lysine <=> CoA + [Dihydrolipoyllysine-residue (2-methylpropanoyl)transferase] S-(3-methylbutanoyl)dihydrolipoyllysine (R04097, EC 2.3.1.168). Catalysed by 2-oxoisovalerate dehydrogenase E2 component (dihydrolipoyl transacylase): CBW65_21205.
Step 4: Enzyme N6-(dihydrolipoyl)lysine => Enzyme N6-(lipoyl)lysine. Enzyme N6-(dihydrolipoyl)lysine + NAD+ <=> Enzyme N6-(lipoyl)lysine + NADH + H+ (R07618, EC 1.8.1.4). Catalysed by dihydrolipoyl dehydrogenase: CBW65_09730, CBW65_21220.
Step 5: From the product of step 3: 3-Methylbutanoyl-CoA => 3-Methylcrotonyl-CoA. Reaction R04095. No gene is listed for this step.
Step 6: 3-Methylcrotonyl-CoA => 3-Methylglutaconyl-CoA. Reaction R04138. No gene is listed for this step.
Step 7: 3-Methylglutaconyl-CoA <=> (S)-3-Hydroxy-3-methylglutaryl-CoA. Reaction R02085. No gene is listed for this step.
Step 8: (S)-3-Hydroxy-3-methylglutaryl-CoA => Acetoacetate. (S)-3-Hydroxy-3-methylglutaryl-CoA <=> Acetyl-CoA + Acetoacetate (R01360, EC 4.1.3.4). Catalysed by hydroxymethylglutaryl-CoA lyase: CBW65_15600.

## Propanoyl-CoA metabolism, propanoyl-CoA => succinyl-CoA (module M00741, partly present)
Step 1: Propanoyl-CoA => (S)-Methylmalonyl-CoA. ATP + Propanoyl-CoA + HCO3- <=> ADP + Orthophosphate + (S)-Methylmalonyl-CoA (R01859, EC 6.4.1.3). Catalysed by propionyl-CoA carboxylase beta subunit: CBW65_21160.
Step 2: (S)-Methylmalonyl-CoA <=> (R)-Methylmalonyl-CoA. (R)-Methylmalonyl-CoA <=> (S)-Methylmalonyl-CoA (R02765, EC 5.1.99.1). Catalysed by methylmalonyl-CoA/ethylmalonyl-CoA epimerase: CBW65_21165.
Step 3: (R)-Methylmalonyl-CoA <=> Succinyl-CoA (R00833, EC 5.4.99.2). Catalysed by methylmalonyl-CoA mutase, N-terminal domain: CBW65_21175; methylmalonyl-CoA mutase, C-terminal domain: CBW65_21170.

## Further reactions
L-Leucine <=> 4-Methyl-2-oxopentanoate. L-Leucine + H2O + NAD+ <=> 4-Methyl-2-oxopentanoate + Ammonia + NADH + H+ (R01088, EC 1.4.1.9). Catalysed by leucine dehydrogenase: CBW65_21225.
3-Methyl-2-oxobutanoic acid + Thiamin diphosphate => 2-Methyl-1-hydroxypropyl-ThPP. 3-Methyl-2-oxobutanoic acid + Thiamin diphosphate <=> 2-Methyl-1-hydroxypropyl-ThPP + CO2 (R07599, EC 1.2.4.4). Catalysed by 2-oxoisovalerate dehydrogenase E1 component subunit alpha: CBW65_21215; 2-oxoisovalerate dehydrogenase E1 component subunit beta: CBW65_21210.
2-Methyl-1-hydroxypropyl-ThPP + Enzyme N6-(lipoyl)lysine <=> [Dihydrolipoyllysine-residue (2-methylpropanoyl)transferase] S-(2-methylpropanoyl)dihydrolipoyllysine + Thiamin diphosphate (R07600, EC 1.2.4.4). Catalysed by 2-oxoisovalerate dehydrogenase E1 component subunit alpha: CBW65_21215; 2-oxoisovalerate dehydrogenase E1 component subunit beta: CBW65_21210.
(S)-3-Methyl-2-oxopentanoic acid + Thiamin diphosphate => 2-Methyl-1-hydroxybutyl-ThPP. (S)-3-Methyl-2-oxopentanoic acid + Thiamin diphosphate <=> 2-Methyl-1-hydroxybutyl-ThPP + CO2 (R07603, EC 1.2.4.4). Catalysed by 2-oxoisovalerate dehydrogenase E1 component subunit alpha: CBW65_21215; 2-oxoisovalerate dehydrogenase E1 component subunit beta: CBW65_21210.
Enzyme N6-(lipoyl)lysine + 2-Methyl-1-hydroxybutyl-ThPP => [Dihydrolipoyllysine-residue (2-methylpropanoyl)transferase] S-(2-methylbutanoyl)dihydrolipoyllysine + Thiamin diphosphate. 2-Methyl-1-hydroxybutyl-ThPP + Enzyme N6-(lipoyl)lysine <=> [Dihydrolipoyllysine-residue (2-methylpropanoyl)transferase] S-(2-methylbutanoyl)dihydrolipoyllysine + Thiamin diphosphate (R07604, EC 1.2.4.4). Catalysed by 2-oxoisovalerate dehydrogenase E1 component subunit alpha: CBW65_21215; 2-oxoisovalerate dehydrogenase E1 component subunit beta: CBW65_21210.
[Dihydrolipoyllysine-residue (2-methylpropanoyl)transferase] S-(2-methylbutanoyl)dihydrolipoyllysine => (S)-2-Methylbutanoyl-CoA + Enzyme N6-(dihydrolipoyl)lysine. (S)-2-Methylbutanoyl-CoA + Enzyme N6-(dihydrolipoyl)lysine <=> CoA + [Dihydrolipoyllysine-residue (2-methylpropanoyl)transferase] S-(2-methylbutanoyl)dihydrolipoyllysine (R03174, EC 2.3.1.168). Catalysed by 2-oxoisovalerate dehydrogenase E2 component (dihydrolipoyl transacylase): CBW65_21205.
(S)-2-Methylbutanoyl-CoA => 2-Methylbut-2-enoyl-CoA. (S)-2-Methylbutanoyl-CoA + Acceptor <=> 2-Methylbut-2-enoyl-CoA + Reduced acceptor (R03172, EC 1.3.8.1). Catalysed by butyryl-CoA dehydrogenase: CBW65_05500.
2-Methylacetoacetyl-CoA => Propanoyl-CoA + Acetyl-CoA. Propanoyl-CoA + Acetyl-CoA <=> CoA + 2-Methylacetoacetyl-CoA (R00927, EC 2.3.1.16). Catalysed by acetyl-CoA acyltransferase: CBW65_12320.
Acetyl-CoA <=> Acetoacetyl-CoA. 2 Acetyl-CoA <=> CoA + Acetoacetyl-CoA (R00238, EC 2.3.1.16, 2.3.1.9). Catalysed by acetyl-CoA C-acetyltransferase: CBW65_22695, CBW65_05190, CBW65_05520; acetyl-CoA acyltransferase: CBW65_12320.
[Dihydrolipoyllysine-residue (2-methylpropanoyl)transferase] S-(2-methylpropanoyl)dihydrolipoyllysine => 2-Methylpropanoyl-CoA + Enzyme N6-(dihydrolipoyl)lysine. 2-Methylpropanoyl-CoA + Enzyme N6-(dihydrolipoyl)lysine <=> CoA + [Dihydrolipoyllysine-residue (2-methylpropanoyl)transferase] S-(2-methylpropanoyl)dihydrolipoyllysine (R02662, EC 2.3.1.168). Catalysed by 2-oxoisovalerate dehydrogenase E2 component (dihydrolipoyl transacylase): CBW65_21205.
2-Methylpropanoyl-CoA => 2-Methylprop-2-enoyl-CoA. 2-Methylpropanoyl-CoA + Acceptor <=> 2-Methylprop-2-enoyl-CoA + Reduced acceptor (R02661, EC 1.3.8.1). Catalysed by butyryl-CoA dehydrogenase: CBW65_05500.
(S)-3-Hydroxyisobutyrate <=> (S)-Methylmalonate semialdehyde. (S)-3-Hydroxyisobutyrate + NAD+ <=> (S)-Methylmalonate semialdehyde + NADH + H+ (R05066, EC 1.1.1.31). Catalysed by 3-hydroxyisobutyrate dehydrogenase: CBW65_19605, CBW65_06810, CBW65_22725.
(S)-Methylmalonate semialdehyde => Methylmalonate. (S)-Methylmalonate semialdehyde + NAD+ + H2O <=> Methylmalonate + NADH + H+ (R03869, EC 1.2.1.3). Catalysed by aldehyde dehydrogenase (NAD+): CBW65_02735.
Acetoacetate <=> Acetoacetyl-CoA. Succinyl-CoA + Acetoacetate <=> Succinate + Acetoacetyl-CoA (R00410, EC 2.8.3.5). Catalysed by 3-oxoacid CoA-transferase subunit A: CBW65_14600; 3-oxoacid CoA-transferase subunit B: CBW65_14605.
L-Valine <=> 3-Methyl-2-oxobutanoic acid. L-Valine + 2-Oxoglutarate <=> 3-Methyl-2-oxobutanoic acid + L-Glutamate (R01214, EC 2.6.1.42). Catalysed by branched-chain amino acid aminotransferase: CBW65_14530.
L-Valine <=> 3-Methyl-2-oxobutanoic acid. L-Valine + H2O + NAD+ <=> 3-Methyl-2-oxobutanoic acid + Ammonia + NADH + H+ (R01434, EC 1.4.1.9). Catalysed by leucine dehydrogenase: CBW65_21225.
L-Isoleucine <=> (S)-3-Methyl-2-oxopentanoic acid. L-Isoleucine + 2-Oxoglutarate <=> (S)-3-Methyl-2-oxopentanoic acid + L-Glutamate (R02199, EC 2.6.1.42). Catalysed by branched-chain amino acid aminotransferase: CBW65_14530.
